Glutathione metabolism - Capricornis sumatraensis (Sumatran serow)
KEGG pathway csum00480
Organism: Capricornis sumatraensis (Sumatran serow) (Eukaryotes > Animals > Mammals > Artiodactyla)
Projected from a reference pathway through KEGG orthologs, so not all of it need apply to this organism.
Class: Metabolism > Metabolism of other amino acids

Glutathione biosynthesis, glutamate => glutathione (module M00118, complete in this genome):
1) L-Glutamate => gamma-L-Glutamyl-L-cysteine. ATP + L-Glutamate + L-Cysteine <=> ADP + Orthophosphate + gamma-L-Glutamyl-L-cysteine (R00894, EC 6.3.2.2). Catalysed by glutamate---cysteine ligase catalytic subunit: GCLC (138097904); glutamate---cysteine ligase regulatory subunit: GCLM (138072792).
2) gamma-L-Glutamyl-L-cysteine => Glutathione. ATP + gamma-L-Glutamyl-L-cysteine + Glycine <=> ADP + Orthophosphate + Glutathione (R00497, EC 6.3.2.3). Catalysed by glutathione synthase: GSS (138091543).

Further reactions:
  gamma-L-Glutamyl-L-cysteine => L-Cysteine + 5-Oxoproline. gamma-L-Glutamyl-L-cysteine <=> 5-Oxoproline + L-Cysteine (R02743, EC 4.3.2.9). Catalysed by gamma-glutamylcyclotransferase: GGCT (138080113).
  5-Oxoproline => L-Glutamate. ATP + 5-Oxoproline + 2 H2O <=> ADP + Orthophosphate + L-Glutamate (R00251, EC 3.5.2.9). Catalysed by 5-oxoprolinase (ATP-hydrolysing): OPLAH (138088441).
  NADPH + Glutathione disulfide => NADP+ + Glutathione. 2 Glutathione + NADP+ <=> Glutathione disulfide + NADPH + H+ (R00115, EC 1.8.1.7). Catalysed by glutathione reductase (NADPH): GSR (138078195).
  Glutathione => Glutathione disulfide. Hydrogen peroxide + 2 Glutathione <=> Glutathione disulfide + 2 H2O (R00274, EC 1.11.1.9). Catalysed by glutathione peroxidase: GPX6 (138069313), GPX5 (138069314), GPX2 (138073461), GPX7 (138073911), GPX3 (138085468), GPX1 (138087234), GPX8 (138094594).
  Glutathione => Cys-Gly + L-Glutamate. Glutathione + H2O <=> Cys-Gly + L-Glutamate (R00494, EC 3.4.19.13). Catalysed by gamma-glutamyltranspeptidase / glutathione hydrolase: GGT6 (138084638), GGT7 (138091521); gamma-glutamyltranspeptidase / glutathione hydrolase / leukotriene-C4 hydrolase: GGT5 (138093488), 138093695.
  Cys-Gly => Glycine + L-Cysteine. Cys-Gly + H2O <=> L-Cysteine + Glycine (R00899, EC 3.4.11.1, 3.4.11.2). Catalysed by aminopeptidase N: ANPEP (138095078); cytosol aminopeptidase: LAP3 (138082004).
  Glutathione + L-Amino acid => (5-L-Glutamyl)-L-amino acid + Cys-Gly. Glutathione + L-Amino acid <=> Cys-Gly + (5-L-Glutamyl)-L-amino acid (R01262, EC 2.3.2.2). Catalysed by gamma-glutamyltranspeptidase / glutathione hydrolase: GGT6, GGT7; gamma-glutamyltranspeptidase / glutathione hydrolase / leukotriene-C4 hydrolase: GGT5, 138093695.
  (5-L-Glutamyl)-L-amino acid <=> 5-Oxoproline + L-Amino acid (R03749, EC 4.3.2.9). Catalysed by gamma-glutamylcyclotransferase: GGCT.
  Glutathione => Glutathione disulfide. Insulin + 2 Glutathione <=> Reduced insulin + Glutathione disulfide (R02824, EC 1.8.4.2). Catalysed by protein-disulfide reductase (glutathione): TXNDC12 (138073122).
  Glutathione => Glutathione disulfide. Lipid hydroperoxide + 2 Glutathione <=> Lipid + Glutathione disulfide + 2 H2O (R03167, EC 1.11.1.12). Catalysed by phospholipid-hydroperoxide glutathione peroxidase: GPX4 (138085822).
  RX + Glutathione => R-S-Glutathione. RX + Glutathione <=> Halide + R-S-Glutathione (R03522, EC 2.5.1.18). Catalysed by prostaglandin-H2 D-isomerase / glutathione transferase: HPGDS (138082424); glutathione S-transferase kappa 1: GSTK1 (138080147); glutathione transferase: LANCL1 (138075852).
  R-S-Glutathione => R-S-Cysteinylglycine + L-Glutamate. R-S-Glutathione + H2O <=> R-S-Cysteinylglycine + L-Glutamate (R03916, EC 2.3.2.2). Catalysed by gamma-glutamyltranspeptidase / glutathione hydrolase: GGT6, GGT7; gamma-glutamyltranspeptidase / glutathione hydrolase / leukotriene-C4 hydrolase: GGT5, 138093695.
  R-S-Cysteinylglycine => S-Substituted L-cysteine + Glycine. R-S-Cysteinylglycine + H2O <=> S-Substituted L-cysteine + Glycine (R04951, EC 3.4.11.1, 3.4.11.2). Catalysed by aminopeptidase N: ANPEP; cytosol aminopeptidase: LAP3.
  S-Substituted L-cysteine + Acetyl-CoA => S-Substituted N-acetyl-L-cysteine. Acetyl-CoA + S-Substituted L-cysteine <=> CoA + S-Substituted N-acetyl-L-cysteine (R04950, EC 2.3.1.80). Catalysed by N-acetyltransferase 8: NAT8 (138086950).
  Glutathione => Glutathione disulfide. Protein dithiol + Glutathione disulfide <=> Protein disulfide + 2 Glutathione (R03915, EC 1.8.4.2). Catalysed by protein-disulfide reductase (glutathione): TXNDC12.
  Glutathione <=> Cys-Gly + 5-Oxoproline (R11861, EC 4.3.2.7). Catalysed by glutathione-specific gamma-glutamylcyclotransferase: CHAC1 (138074180), CHAC2 (138087376).
  Glutathione => Glutathione disulfide. 2 Glutathione + ROOH <=> Glutathione disulfide + H2O + ROH (R12578, EC 1.11.1.27). Catalysed by peroxiredoxin 6: PRDX6 (138090490).
  Spermidine => Spermine. S-Adenosylmethioninamine + Spermidine <=> 5'-Methylthioadenosine + Spermine (R02869, EC 2.5.1.22). Catalysed by spermine synthase: SMS (138071059).
  Tryparedoxin => Tryparedoxin disulfide. 2'-Deoxyribonucleoside diphosphate + Tryparedoxin disulfide + H2O <=> Ribonucleoside diphosphate + Tryparedoxin (R08363, EC 1.17.4.1). Catalysed by ribonucleoside-diphosphate reductase subunit M1: RRM1 (138092411); ribonucleoside-diphosphate reductase subunit M2: RRM2 (138078995), RRM2B (138088585).
  Trypanothione => Trypanothione disulfide. 2'-Deoxyribonucleoside diphosphate + Trypanothione disulfide + H2O <=> Ribonucleoside diphosphate + Trypanothione (R08364, EC 1.17.4.1). Catalysed by ribonucleoside-diphosphate reductase subunit M1: RRM1; ribonucleoside-diphosphate reductase subunit M2: RRM2, RRM2B.
  NADP+ => NADPH. Isocitrate + NADP+ <=> 2-Oxoglutarate + CO2 + NADPH + H+ (R00267, EC 1.1.1.42). Catalysed by isocitrate dehydrogenase: IDH1 (138075589), IDH2 (138094924).
  NADP+ => NADPH. 6-Phospho-D-gluconate + NADP+ <=> D-Ribulose 5-phosphate + CO2 + NADPH + H+ (R01528, EC 1.1.1.44). Catalysed by 6-phosphogluconate dehydrogenase: PGD (138090504).
  NADP+ => NADPH. beta-D-Glucose 6-phosphate + NADP+ <=> D-Glucono-1,5-lactone 6-phosphate + NADPH + H+ (R02736, EC 1.1.1.363, 1.1.1.49). Catalysed by glucose-6-phosphate 1-dehydrogenase: G6PD (138071405).
  L-Ornithine => Putrescine. L-Ornithine <=> Putrescine + CO2 (R00670, EC 4.1.1.17). Catalysed by ornithine decarboxylase: 138076365, ODC1 (138081914).
  Putrescine => Spermidine. S-Adenosylmethioninamine + Putrescine <=> 5'-Methylthioadenosine + Spermidine (R01920, EC 2.5.1.16). Catalysed by spermidine synthase: SRM (138090572).
  Cadaverine => Aminopropylcadaverine. S-Adenosylmethioninamine + Cadaverine <=> 5'-Methylthioadenosine + Aminopropylcadaverine (R08359, EC 2.5.1.16). Catalysed by spermidine synthase: SRM.

Modules complete in this genome:
  Glutathione biosynthesis, glutamate => glutathione (M00118)
